Glyoxylate and dicarboxylate metabolism in Spirochaeta cellobiosiphila DSM 17781
Subsystem of EMBL GEMs Spirochaeta cellobiosiphila DSM 17781, a genome-scale metabolic model of Spirochaeta cellobiosiphila DSM 17781. It holds 3 reactions and 2 genes.
The model file names no subsystems; reactions are grouped by the subsystem or pathway that their identifiers have in BiGG, VMH, KEGG or MetaCyc, so a group may be only a fragment of its pathway.

1. Glyoxylate dehydrogenase (GLXO3r), EC 1.2.3.5
   Glyoxylate + H2O + O2 => H+ + Hydrogen peroxide + Oxalate  (cytosol)
   Genes: WP_053228074.1

2. Glycine oxidase (GLYO1), EC 1.4.3.19, 1.4.3.3
   Glycine + H2O + O2 => Glyoxylate + Hydrogen peroxide + Ammonium  (cytosol)
   Genes: WP_028974485.1

3. Serine-glyoxilate aminotransferase (SPT_syn), EC 2.6.1.45
   Glyoxylate + L-Serine <=> Glycine + Hydroxypyruvate  (cytosol)

Genes: WP_053228074.1, WP_028974485.1